Phenylpropanoid biosynthesis in Burkholderia multivorans (strain ATCC 17616 / 249)
Subsystem of Path2Models BMID000000140961, a genome-scale metabolic model of Burkholderia multivorans (strain ATCC 17616 / 249). It holds 7 reactions and 4 genes.
The model assigns no subsystems; reactions are grouped by the KEGG pathway of their KEGG reaction, so a group may be only a fragment of its pathway. Arrows are two-way because the pipeline did not curate directions.

1. Donor:hydrogen-peroxide oxidoreductase, EC 1.11.1.21, 1.11.1.7
   4-hydroxycinnamyl alcohol <=> p-hydroxyphenyl lignin  (intracellular)
   Genes: Bmul_2660

2. Donor:hydrogen-peroxide oxidoreductase, EC 1.11.1.21, 1.11.1.7
   coniferol <=> guaiacyl lignin  (intracellular)
   Genes: Bmul_2660

3. Donor:hydrogen-peroxide oxidoreductase, EC 1.11.1.21, 1.11.1.7
   sinapyl alcohol <=> syringal lignin  (intracellular)
   Genes: Bmul_2660

4. beta-D-Glucosyl-2-coumarinate glucohydrolase, EC 3.2.1.21
   H2O + cis-beta-D-glucosyl-2-hydroxycinnamate <=> cis-2-coumarate + D-glucopyranose  (intracellular)
   Genes: Bmul_4410

5. 4-Coumarate:CoA ligase (AMP-forming), EC 6.2.1.12
   diphosphate(3-) + AMP + 4-coumaroyl-CoA <=> CoA + ATP + trans-4-coumarate  (intracellular)

6. sinapoyl aldehyde:NADP oxidoreductase, EC 1.2.1.-, 1.2.1.68
   H2O + sinapoyl aldehyde + NADP(+) <=> 2 H(+) + sinapate + NADPH  (intracellular)
   Genes: MetaCyc_GIYO_4159_MONOMER or MetaCyc_GIYO_163_MONOMER

7. Coniferyl aldehyde:NADP oxidoreductase, EC 1.2.1.68
   H2O + NADP(+) + coniferyl aldehyde <=> 2 H(+) + ferulate + NADPH  (intracellular)
   Genes: MetaCyc_GIYO_4159_MONOMER or MetaCyc_GIYO_163_MONOMER

Genes: Bmul_2660, Bmul_4410, MetaCyc_GIYO_4159_MONOMER, MetaCyc_GIYO_163_MONOMER